Organism: Homo sapiens
Evidence: text mining, prediction, high-throughput screens or automatic expansion of pathway diagrams; not curated as such by hand

Text-mined or predicted regulation:
1. CSNK1E (Casein kinase I isoform epsilon) acts on [this gene product] [NetworKIN; PMID 17570479]
2. CSNK2A2 (Casein kinase II subunit alpha') acts on [this gene product] [NetworKIN; PMID 17570479]
3. GSK3B (Glycogen synthase kinase-3 beta) acts on [this gene product] [NetworKIN; PMID 17570479]
4. PRKDC (DNA-dependent protein kinase catalytic subunit) acts on [this gene product] [NetworKIN; PMID 17570479]
5. HIF1A (Hypoxia-inducible factor 1-alpha) regulates transcription of [this gene product] [PAZAR, DoRothEA confidence D; PMID 21447827]
6. Transcription factors without a cited paper, each regulates transcription of [this gene product]: CEBPA, CTCF, EGR1, FOXA1, HNF4A, SOX2, STAT1, TFAP2C [PAZAR, DoRothEA confidence D]; E2F1 [RegNetwork, TRED, DoRothEA confidence D]; GLYR1, ZNF197, ZNF766 [ReMap, DoRothEA confidence D]; NRF1, YY1 [ENCODE-proximal]
7. Phosphorylation at Ser8 by ARAF [PhosphoNetworks]; MAPKAPK5 [PhosphoNetworks]; TGFBR2 [PhosphoNetworks]
8. Phosphorylation at Ser31 by PRKACA [PhosphoNetworks]; RPS6KB1 [PhosphoNetworks]
9. Phosphorylation at Thr100 by ARAF [PhosphoNetworks]
10. Phosphorylation at Ser109 by CSNK2A2 [KEA; PMID 17570479]; CLK2 [PhosphoNetworks]; STK11 [PhosphoNetworks]
11. Phosphorylation at Ser195 by PRKDC [KEA; PMID 17570479]
12. Phosphorylation at Ser207 by CSNK1E [KEA; PMID 17570479]; CSNK2A2 [KEA; PMID 17570479]
13. Phosphorylation at Thr244 by ARAF [PhosphoNetworks]
14. Phosphorylation at Ser245 by CLK2 [PhosphoNetworks]
15. Phosphorylation at Thr306 by STK11 [PhosphoNetworks]
16. Phosphorylation at Ser343 by RPS6KA4 [PhosphoNetworks]
17. Phosphorylation at Ser349 by ARAF [PhosphoNetworks]; NEK2 [PhosphoNetworks]
18. Phosphorylation at Ser372 by ARAF [PhosphoNetworks]
19. Phosphorylation at Ser513 by PRKACA [PhosphoNetworks]; RPS6KB1 [PhosphoNetworks]

Target: SAFB2
Identifier: Q14151
Protein name: Scaffold attachment factor B2